Glycosphingolipid biosynthesis

Organism: Caenorhabditis elegans
Source: Reactome R-CEL-9840309; GO: glycosphingolipid biosynthetic process (GO:0006688)

Inferred computationally, by protein orthology, from the curated human pathway; names of forms and residue numbers follow that pathway's proteins.

Evidence (PubMed): 29747811, 29802621

Part of: Glycosphingolipid metabolism

Steps, following the curated links (steps without a link are placed after those that make their inputs):

Step 1: UGCG transfers glucose to ceramide
Equation: UDP-Glc [Golgi lumen] + CERA-d18 [Golgi membrane] -> H+ [Golgi lumen] + GlcCer [Golgi membrane] + UDP [Golgi lumen]
Catalysed by: cgt-2 [Golgi membrane], ceramide glucosyltransferase activity (EC 2.4.1.80)
Where:
  UDP-Glc = UDP-alpha-D-glucose(2-)
  CERA-d18 = N-acylsphingosine
  GlcCer = beta-D-glucosyl-N-acylsphingosine
Evidence (PubMed): 8643456, 15799713, 23290777, 14662772
Next: step 2
Leads on, in another pathway, to: PLEKHA8 catalyzes transport of GlcCer to plasma membrane (in Glycosphingolipid transport)

Step 2: B4GALT5/6 transfer Gal to GlcCer
Equation: UDP-Gal [Golgi lumen] + GlcCer [Golgi membrane] -> LacCer-d18 [Golgi membrane] + H+ [Golgi lumen] + UDP [Golgi lumen]
Catalysed by: B4GALT5/6 [Golgi membrane], UDP-galactose:glucosylceramide beta-1,4-galactosyltransferase activity (EC 2.4.1.274)
Where:
  UDP-Gal = UDP-alpha-D-galactose(2-)
  LacCer-d18 = beta-D-galactosyl-(1->4)-beta-D-glucosyl-(1<->1)-N-acylsphingosine
  B4GALT5/6 = any of B4GALT5:Mn2+, B4GALT6:Mn2+
  B4GALT5:Mn2+ = complex of Homologues of B4GALT5, Mn2+
  Homologues of B4GALT5 = any of B4GALT5 (ngat-1), B4GALT5 (bre-4)
  B4GALT6:Mn2+ = complex of Homologues of B4GALT6, Mn2+
  Homologues of B4GALT6 = any of B4GALT6 (ngat-1), B4GALT6 (bre-4)
Evidence (PubMed): 24498430, 23882130, 33673027
Next: step 3

Step 3: B3GNT5 transfers GlcNAc to LacCer
Equation: LacCer-d18 [Golgi membrane] + UDP-GlcNAc [Golgi lumen] -> Lc3Cer [Golgi membrane] + H+ [Golgi lumen] + UDP [Golgi lumen]
Catalysed by: Homologues of B3GNT5 [Golgi membrane], lactosylceramide 1,3-N-acetyl-beta-D-glucosaminyltransferase activity (EC 2.4.1.206)
Where:
  UDP-GlcNAc = UDP-N-acetyl-alpha-D-glucosamine(2-)
  Lc3Cer = N-acetyl-beta-D-glucosaminyl-(1->3)-beta-D-galactosyl-(1->4)-beta-D-glucosylceramide(d18:1(4E))
  Homologues of B3GNT5 = any of bus-2, B0024.15, bre-5
Evidence (PubMed): 20547865, 11283017

Step 4: B3GALT4 transfers Gal to gangliosides
Equation: UDP-Gal [Golgi lumen] + GM2,GD2,GA2 [Golgi membrane] -> GM1,GD1b,GA1 [Golgi membrane] + H+ [Golgi lumen] + UDP [Golgi lumen]
Catalysed by: bus-17 [Golgi membrane], N-acetyl-beta-D-glucosaminide beta-(1,3)-galactosyltransferase activity (EC 2.4.1.86)
Where:
  GM2,GD2,GA2 = any of GA2-d18, GD2-d18, GM2
  GA2-d18 = N-acetyl-beta-D-galactosaminyl-(1->4)-beta-D-galactosyl-(1->4)-beta-D-glucosyl-(1<->1')-N-stearoylsphingosine
  GD2-d18 = beta-GalNAc-(1->4)-[alpha-Neu5Ac-(2->8)-alpha-Neu5Ac-(2->3)]-beta-Gal-(1->4)-beta-Glc-(1<->1')-Cer(2-)
  GM2 = N-acetyl-beta-D-galactosaminyl-(1->4)-[alpha-N-acetylneuraminyl-(2->3)]-beta-D-galactosyl-(1->4)-beta-D-glucosyl-(1<->1)-ceramide(1-)
  GM1,GD1b,GA1 = any of GA1-d18, GD1b, GM1
  GA1-d18 = beta-D-galactosyl-(1->3)-N-acetyl-beta-D-galactosaminyl-(1->4)-beta-D-galactosyl-(1->4)-beta-D-glucosyl-(1<->1')-N-stearoylsphingosine
  GD1b = beta-Gal-(1->3)-beta-GalNAc-(1->4)-[alpha-Neu5Ac-(2->8)-alpha-Neu5Ac-(2->3)]-beta-Gal-(1->4)-beta-Glc-(1<->1')-Cer(2-)
  GM1 = alpha-N-acetylneuraminosyl-(2->3)-[beta-D-galactosyl-(1->3)-N-acetyl-beta-D-galactosaminyl-(1->4)]-beta-D-galactosyl-(1->4)-beta-D-glucosyl-(1<->1')-ceramide(1-)
Evidence (PubMed): 9582303, 12222957
Next: step 5

Step 5: FUT1,2 transfer fucose to gangliosides
Equation: GM1,GA1 [Golgi membrane] + GDP-Fuc [Golgi lumen] -> Fuc-GM1, Fuc-GA1 [Golgi membrane] + GDP [Golgi lumen] + H+ [Golgi lumen]
Catalysed by: FUT1,2 [Golgi membrane], fucosyltransferase activity (EC 2.4.1)
Where:
  GM1,GA1 = any of GA1, GM1
  GA1 = beta-D-galactosyl-(1->3)-N-acetyl-beta-D-galactosaminyl-(1->4)-beta-D-galactosyl-(1->4)-beta-D-glucosyl-(1<->1')-Cer
  GDP-Fuc = GDP-beta-L-fucose(2-)
  Fuc-GM1, Fuc-GA1 = any of Fuc-GM1, Fuc-GA1
  Fuc-GM1 = alpha-L-Fuc-(1->2)-beta-D-Gal-(1->3)-beta-D-GlcNAc-(1->4)-[alpha-Neu5Ac-(2->3)]-beta-D-Gal-(1->4)-beta-D-Glc-Cer(1-)
  Fuc-GA1 = alpha-L-Fuc-(1->2)-beta-D-Gal-(1->3)-beta-D-GalNAc-(1->4)-beta-D-Gal-(1->4)-beta-D-Glc-Cer
  FUT1,2 = any of FUT1 (B0205.4), FUT2 (B0205.4)
Evidence (PubMed): 2118655, 7876235

Step 6: CERK phosphorylates CERA to form C1P
Equation: ATP [cytosol] + ceramide [plasma membrane] -> H+ [cytosol] + ADP [cytosol] + C1P [plasma membrane]
Catalysed by: CERK (cerk-1) [plasma membrane], ceramide kinase activity (EC 2.7.1.138)
Where:
  ceramide = N-acylsphingoid
  C1P = N-acylsphingosine 1-phosphate
Evidence (PubMed): 21111813, 11956206, 29269995
Follows, from another pathway: SMPD2 and 3 hydrolyze sphingomyelin (plasma membrane) (in Glycosphingolipid catabolism); GBA2 hydrolyzes GlcCer (plasma membrane) (in Glycosphingolipid catabolism); ENPP7 hydrolyzes sphingomyelin (in Glycosphingolipid catabolism)
Leads on, in another pathway, to: CPTP transports C1P from plasma membrane to Golgi membrane (in Glycosphingolipid transport)

Step 7: UGT8 transfers Gal from UDP-Gal to CERA
Equation: UDP-Gal [endoplasmic reticulum lumen] + ceramide [endoplasmic reticulum membrane] -> GalCer [endoplasmic reticulum membrane] + H+ [endoplasmic reticulum lumen] + UDP [endoplasmic reticulum lumen]
Catalysed by: Homologues of UGT8 [endoplasmic reticulum membrane], N-acylsphingosine galactosyltransferase activity (EC 2.4.1.47)
Where:
  GalCer = galactosylceramide
  Homologues of UGT8 = any of ugt-21(21-541), UGT8 (F10D2.8), ugt-17(21-541), ugt-43(21-541), ugt-34(21-541), ugt-16(21-541), ugt-26(21-541), ugt-39(21-541), ugt-29(21-541), ugt-32(21-541), ugt-12(21-541), ugt-11(21-541), ugt-9, ugt-7, ugt-61(21-541), ugt-64(21-541), ugt-51(21-541), UGT8 (C03A7.13), ugt-40(21-541), ugt-37(21-541), ugt-38(21-541), ugt-41(21-541), ugt-53(21-541), ugt-42(21-541), ugt-36(21-541), ugt-44(21-541), ugt-30(21-541), ugt-24(21-541), ugt-52(21-541), ugt-60(21-541), ugt-27(21-541), ugt-28(21-541), ugt-25(21-541), UGT8 (F54C1.1), ugt-46(21-541), ugt-49(21-541), ugt-1, ugt-2, ugt-48(21-541), ugt-33(21-541), ugt-15(21-541), ugt-57(21-541), ugt-65(21-541), ugt-58(21-541), ugt-62(21-541), ugt-47(21-541), ugt-59(21-541), ugt-55(21-541), ugt-56(21-541), ugt-50(21-541), ugt-54(21-541), ugt-18(21-541), ugt-3, ugt-6, ugt-4, ugt-5, ugt-10(21-541), ugt-35(21-541), ugt-31(21-541), ugt-23(21-541), ugt-45(21-541), ugt-66(21-541), ugt-63(21-541), ugt-67(21-541), ugt-8, ugt-14(21-541), ugt-13(21-541), ugt-20(21-541), ugt-19(21-541), ugt-22(21-541)
Evidence (PubMed): 9125199, 9748263, 23290777
Follows, from another pathway: SMPD2 and 3 hydrolyze sphingomyelin (plasma membrane) (in Glycosphingolipid catabolism); GBA2 hydrolyzes GlcCer (plasma membrane) (in Glycosphingolipid catabolism); ENPP7 hydrolyzes sphingomyelin (in Glycosphingolipid catabolism)
Leads on, in another pathway, to: CLN3 transports GalCer to plasma membrane (in Glycosphingolipid transport)

Step 8: B3GALNT1 transfers GalNAc to Gb3Cer to form Gb4Cer
Equation: UDP-GalNAc [Golgi lumen] + Gb3Cer [Golgi membrane] -> H+ [Golgi lumen] + Gb4Cer [Golgi membrane] + UDP [Golgi lumen]
Catalysed by: Homologues of B3GALNT1 [Golgi membrane], galactosylgalactosylglucosylceramide beta-D-acetylgalactosaminyltransferase activity (EC 2.4.1.79)
Where:
  UDP-GalNAc = UDP-N-acetyl-D-galactosamine(2-)
  Gb3Cer = alpha-D-galactosyl-(1->4)-beta-D-galactosyl-(1->4)-beta-D-glucosylceramide
  Gb4Cer = N-acetyl-beta-D-galactosaminyl-(1->3)-alpha-D-galactosyl-(1->4)-beta-D-galactosyl-(1->4)-beta-D-glucosyl-(1<->1')-ceramide
  Homologues of B3GALNT1 = any of bus-2, B3GALNT1 (B0024.15), bre-5
Evidence (PubMed): 10993897, 9582303

Members (79): B0024.15, B0205.4, C03A7.13, F10D2.8, F54C1.1, bre-4, bre-5, bus-17, bus-2, cerk-1, cgt-2, ngat-1, ugt-1, ugt-10, ugt-11, ugt-12, ugt-13, ugt-14, ugt-15, ugt-16, ugt-17, ugt-18, ugt-19, ugt-2, ugt-20, ugt-21, ugt-22, ugt-23, ugt-24, ugt-25, ugt-26, ugt-27, ugt-28, ugt-29, ugt-3, ugt-30, ugt-31, ugt-32, ugt-33, ugt-34, ugt-35, ugt-36, ugt-37, ugt-38, ugt-39, ugt-4, ugt-40, ugt-41, ugt-42, ugt-43, ugt-44, ugt-45, ugt-46, ugt-47, ugt-48, ugt-49, ugt-5, ugt-50, ugt-51, ugt-52, ugt-53, ugt-54, ugt-55, ugt-56, ugt-57, ugt-58, ugt-59, ugt-6, ugt-60, ugt-61, ugt-62, ugt-63, ugt-64, ugt-65, ugt-66, ugt-67, ugt-7, ugt-8, ugt-9